Organism: Brassica napus
Source: MapMan bin assignment (PLAZA 5.0)

Genes assigned to this bin (7):
A06p11110, A09p61570, C05p13230, C05p31130, C07p19070, C08p39290, C08p45160

MapMan bin: Lipid metabolism > glycerolipid biosynthesis > phosphatidylserine > base-exchange pathway > base-exchange-type phosphatidylserine synthase
Identifier: 5.2.6.1.1
Parent bin: Lipid metabolism > glycerolipid biosynthesis > phosphatidylserine > base-exchange pathway
